Organism: Elaeis guineensis
Source: MapMan bin assignment (PLAZA 5.0)

Genes assigned to this bin (1):
- p5.00_sc00157_p0003

MapMan bin: Protein modification > lipidation > glycophosphatidylinositol (GPI) anchor addition > GPI transamidase complex > component PIG-T
Identifier: 18.3.4.2.3
Parent bin: Protein modification > lipidation > glycophosphatidylinositol (GPI) anchor addition > GPI transamidase complex
